Protein modification > lipidation > N-terminal myristoylation > N-myristoyltransferase
Chondrus crispus, MapMan bin assignment (Mercator4 X4, Ensembl Plants 39)

Identifier: 18.7.1.1
Parent bin: Protein modification > lipidation > N-terminal myristoylation

Genes assigned to this bin (1):
- CHC_T00003589001 (hypothetical protein)
